Flavin biosynthesis

Organism: Populus trichocarpa
Source: Plant Reactome R-PTI-1119379; GO: FAD biosynthetic process (GO:0006747)

Inferred computationally, by protein orthology, from the curated rice pathway; names of forms and residue numbers follow that pathway's proteins.

Parent pathway: Cofactor biosyntheses

Steps in order:

(1) GTP cyclohydrolase II
Inputs: 3 H2O + GTP
Outputs: 2,5-diamino-6-(ribosylamino)-4-(3H)-pyrimidinone 5'-phosphate + PPi + HCOOH
Location: cytosol
Catalyst: GTP cyclohydrolase II, GTP cyclohydrolase II activity (EC 3.5.4.25)
Where:
  2,5-diamino-6-(ribosylamino)-4-(3H)-pyrimidinone 5'-phosphate = 2,5-diamino-4-hydroxy-6-(5-phosphoribosylamino)pyrimidine
  HCOOH = formate
  GTP cyclohydrolase II = any of Homologues of riboflavin biosynthesis protein ribAB (LOC_OS02G36340.1), LOC7465134
  Homologues of riboflavin biosynthesis protein ribAB (LOC_OS02G36340.1) = any of LOC18099051, LOC18107058, LOC18095218, LOC7466784
Next: step 2

(2) diaminohydroxyphosphoribosylaminopyrimidine deaminase
Inputs: 2,5-diamino-6-(ribosylamino)-4-(3H)-pyrimidinone 5'-phosphate + H2O
Outputs: 5-amino-6-(5'-phosphoribosylamino)uracil + NH3
Location: cytosol
Catalyst: LOC7496964, diaminohydroxyphosphoribosylaminopyrimidine deaminase activity (EC 3.5.4.26)
Where:
  5-amino-6-(5'-phosphoribosylamino)uracil = 5-amino-6-(5-phospho-beta-D-ribosylamino)uracil
Next: step 3

(3) 5-amino-6-(5-phosphoribosylamino)uracil reductase
Inputs: 5-amino-6-(5'-phosphoribosylamino)uracil + NADPH + H+
Outputs: 5-amino-6-(5'-phosphoribitylamino)uracil + NADP+
Location: cytosol
Catalyst: LOC7496964, 5-amino-6-(5-phosphoribosylamino)uracil reductase activity (EC 1.1.1.193)
Where:
  5-amino-6-(5'-phosphoribitylamino)uracil = 5-amino-6-(5-phospho-D-ribitylamino)uracil

(4) riboflavin synthase
Inputs: 6,7-dimethyl-8-(1-D-ribityl)lumazine
Outputs: 5-amino-6-ribitylamino-2,4(1H,3H)-pyrimidinedione + RIB
Location: cytosol
Catalyst: Homologues of riboflavin synthase (LOC_OS04G42000.1), riboflavin synthase activity (EC 2.5.1.9)
Where:
  5-amino-6-ribitylamino-2,4(1H,3H)-pyrimidinedione = 5-amino-6-(D-ribitylamino)uracil
  RIB = riboflavin(1-)
  Homologues of riboflavin synthase (LOC_OS04G42000.1) = any of LOC7465605, LOC18106370
Next: step 5

(5) riboflavin kinase
Inputs: RIB + ATP
Outputs: FMN + ADP
Location: cytosol
Catalyst: riboflavin kinase, riboflavin kinase activity (EC 2.7.1.26)
Where:
  riboflavin kinase = any of Homologues of haloacid dehalogenase-like hydrolase domain-containing protein 1A (LOC_OS10G32730.1), LOC7457162
  Homologues of haloacid dehalogenase-like hydrolase domain-containing protein 1A (LOC_OS10G32730.1) = any of LOC7469181, LOC7467854
Next: step 6

(6) FAD synthetase
Inputs: FMN + ATP
Outputs: FAD + PPi
Location: cytosol
Catalyst: LOC7457162, FMN adenylyltransferase activity (EC 2.7.7.2)

Genes (11): LOC18095218, LOC18099051, LOC18106370, LOC18107058, LOC7457162, LOC7465134, LOC7465605, LOC7466784, LOC7467854, LOC7469181, LOC7496964